Organism: Zostera marina
Source: MapMan bin assignment (PLAZA 5.0)

Genes assigned to this bin (2):
- Zosma03g00820
- Zosma03g00790

MapMan bin: Protein biosynthesis > translation initiation > Pre-Initiation Complex (PIC) module > eIF2 Met-tRNA binding factor activity > eIF2 Met-tRNA binding factor complex > component eIF2-gamma
Identifier: 17.4.1.2.1.3
Parent bin: Protein biosynthesis > translation initiation > Pre-Initiation Complex (PIC) module > eIF2 Met-tRNA binding factor activity > eIF2 Met-tRNA binding factor complex
